Organism: Pandoraea oxalativorans. Proteins placed by automatic annotation (unreviewed entries).

Member: chorismate lyase (EC 4.1.3.40). Genes: ubiC (MB84_13150, A0A0E3YBK6)
  chorismate = 4-hydroxybenzoate + pyruvate [RHEA:16505]
Member: 4-hydroxybenzoate polyprenyltransferase (EC 2.5.1.39). Genes: ubiA (MB84_24565, A0A0E3YGU9)
  all-trans-octaprenyl diphosphate + 4-hydroxybenzoate = 4-hydroxy-3-(all-trans-octaprenyl)benzoate + diphosphate [RHEA:27782]
Member: 2-methoxy-6-polyprenyl-1,4-benzoquinol methylase (EC 2.1.1.201); demethylmenaquinone methyltransferase (EC 2.1.1.163). Genes: ubiE (MB84_08780, A0A0E3YC32)
  a 2-methoxy-6-(all-trans-polyprenyl)benzene-1,4-diol + S-adenosyl-L-methionine = a 5-methoxy-2-methyl-3-(all-trans-polyprenyl)benzene-1,4-diol + S-adenosyl-L-homocysteine + H(+) [RHEA:28286]
  a 2-demethylmenaquinol + S-adenosyl-L-methionine = a menaquinol + S-adenosyl-L-homocysteine + H(+) [RHEA:42640]
Member: 4-hydroxy-3-polyprenylbenzoate decarboxylase (EC 4.1.1.98). Genes: ubiD (MB84_10140, A0A0E3U654)
  a 4-hydroxy-3-(all-trans-polyprenyl)benzoate + H(+) = a 2-(all-trans-polyprenyl)phenol + CO2 [RHEA:41680]
Member: 3-demethylubiquinol 3-O-methyltransferase (EC 2.1.1.64); 2-polyprenyl-6-hydroxyphenol methylase (EC 2.1.1.222). Genes: ubiG (MB84_12830, A0A0E3U6P0)
  a 3-demethylubiquinol + S-adenosyl-L-methionine = a ubiquinol + S-adenosyl-L-homocysteine + H(+) [RHEA:44380]
  a 3-(all-trans-polyprenyl)benzene-1,2-diol + S-adenosyl-L-methionine = a 2-methoxy-6-(all-trans-polyprenyl)phenol + S-adenosyl-L-homocysteine + H(+) [RHEA:31411]
Member: 3-demethoxyubiquinol 3-hydroxylase (EC 1.14.99.60). Genes: coq7 (MB84_01650, A0A0E3YAE6)
  a 5-methoxy-2-methyl-3-(all-trans-polyprenyl)benzene-1,4-diol + AH2 + O2 = a 3-demethylubiquinol + A + H2O [RHEA:50908]
Other members. Genes: ubiK (MB84_07025, A0A0E3YAE5), MB84_01950 (A0A0E3YAH5), ubiB (MB84_08795, A0A0E3YC58), MB84_01155 (A0A0E3YGD4), ubiJ (MB84_08790, A0A0E3YGS6)

Pathway: ubiquinone biosynthesis (cofactor biosynthesis) in Pandoraea oxalativorans.
